N(7)-methylguanine-tRNA biosynthesis in Porphyromonas somerae

Class: tRNA modification. Proteins placed by automatic annotation (unreviewed entries).

Member: tRNA (guanine(46)-N(7))-methyltransferase (EC 2.1.1.33). Genes: trmB (HMPREF3185_00718, A0A134BAH9)
  guanosine(46) in tRNA + S-adenosyl-L-methionine = N(7)-methylguanosine(46) in tRNA + S-adenosyl-L-homocysteine [RHEA:42708]
